L-arginine biosynthesis in Coccidioides immitis RS

Class: Amino-acid biosynthesis. Proteins placed by automatic annotation (unreviewed entries).

Sub-pathway: L-arginine from L-ornithine and carbamoyl phosphate
Step 3 of 3: argininosuccinate lyase (EC 4.3.2.1). Genes: CIMG_01371 (J3KJ23)
  2-(N(omega)-L-arginino)succinate = fumarate + L-arginine [RHEA:24020]

Sub-pathway: N(2)-acetyl-L-ornithine from L-glutamate
Step 1 of 4: amino-acid N-acetyltransferase (EC 2.3.1.1); glutamate N-acetyltransferase (EC 2.3.1.35). Genes: CIMG_06190 (J3K7M0)
  L-glutamate + acetyl-CoA = N-acetyl-L-glutamate + CoA + H(+) [RHEA:24292]
  N(2)-acetyl-L-ornithine + L-glutamate = N-acetyl-L-glutamate + L-ornithine [RHEA:15349]

Not placed at a step:
Other members. Genes: CIMG_03406 (J3KBA3), CIMG_05206 (J3KF29), CIMG_10081 (A0A0E1RVK4)
